aliphatic glucosinolate biosynthesis, side chain elongation cycle

Organism: Zea mays Tzi8
Source: MaizeGDB_E2P2_Tzi8 E2P2 pathway table (computationally predicted pathway/genome database)

Reaction steps:
1. 5-(methylthio)-2-oxopentanoate + acetyl-CoA + H2O => H+ + 2-[(3'-methylthio)propyl]malate + coenzyme A (EC 2.3.3.c; RXNQT-4163)
   enzyme: enzyme, encoded by Zm00042ab310950
2. 2-[(3'-methylthio)propyl]malate => 2-[(2'-methylthio)propyl]maleate + H2O (RXN-18184)
   no enzyme is linked to this step in the database
3. 2-[(2'-methylthio)propyl]maleate + H2O => 3-[(3'-methylsulfanyl)propyl]malate (RXN-18185)
   no enzyme is linked to this step in the database
4. 3-[(3'-methylsulfanyl)propyl]malate + NAD+ <=> 3-carboxy-6-(methylsulfanyl)-2-oxohexanoate + NADH + H+ (RXN-18208)
   no enzyme is linked to this step in the database
5. 3-carboxy-6-(methylsulfanyl)-2-oxohexanoate + H+ => 6-(methylsulfanyl)-2-oxohexanoate + CO2 (RXN-18209; spontaneous)
6. 6-(methylsulfanyl)-2-oxohexanoate + acetyl-CoA + H2O => H+ + 2-[(4'-methylthio)butyl]malate + coenzyme A (EC 2.3.3.c; RXNQT-4166)
   no enzyme is linked to this step in the database
7. 2-[(4'-methylthio)butyl]malate <=> 2-[(2'-methylthio)butyl]maleate + H2O (RXN-18186)
   no enzyme is linked to this step in the database
8. 2-[(2'-methylthio)butyl]maleate + H2O <=> 3-[(4'-methylsulfanyl)butyl]malate (RXN-18187)
   no enzyme is linked to this step in the database
9. 3-[(4'-methylsulfanyl)butyl]malate + NAD+ <=> 3-carboxy-7-(methylsulfanyl)-2-oxoheptanoate + NADH + H+ (RXN-18206)
   no enzyme is linked to this step in the database
10. 3-carboxy-7-(methylsulfanyl)-2-oxoheptanoate + H+ => 7-(methylsulfanyl)-2-oxoheptanoate + CO2 (RXN-18207; spontaneous)
11. 7-(methylsulfanyl)-2-oxoheptanoate + acetyl-CoA + H2O => H+ + 2-[(5'-methylthio)pentyl]malate + coenzyme A (EC 2.3.3.c; RXNQT-4169)
   no enzyme is linked to this step in the database
   follows step 1
12. 2-[(5'-methylthio)pentyl]malate <=> 2-[(2'-methylthio)pentyl]maleate + H2O (RXN-18188)
   no enzyme is linked to this step in the database
13. 2-[(2'-methylthio)pentyl]maleate + H2O <=> 3-[(5'-methylsulfanyl)pentyl]malate (RXN-18189)
   no enzyme is linked to this step in the database
14. 3-[(5'-methylsulfanyl)pentyl]malate + NAD+ <=> 3-carboxy-8-(methylsulfanyl)-2-oxooctanoate + NADH + H+ (RXN-18204)
   no enzyme is linked to this step in the database
15. 3-carboxy-8-(methylsulfanyl)-2-oxooctanoate + H+ => 8-(methylsulfanyl)-2-oxooctanoate + CO2 (RXN-18205; spontaneous)
16. 8-(methylsulfanyl)-2-oxooctanoate + acetyl-CoA + H2O => H+ + 2-[(6'-methylthio)hexyl]malate + coenzyme A (EC 2.3.3.c; RXNQT-4172)
   no enzyme is linked to this step in the database
17. 2-[(6'-methylthio)hexyl]malate <=> 2-[(2'-methylthio)hexyl]maleate + H2O (RXN-18190)
   no enzyme is linked to this step in the database
18. 2-[(2'-methylthio)hexyl]maleate + H2O <=> 3-[(6'-methylsulfanyl)hexyl]malate (RXN-18191)
   no enzyme is linked to this step in the database
19. 3-[(6'-methylsulfanyl)hexyl]malate + NAD+ <=> 3-carboxy-9-(methylsulfanyl)-2-oxononanoate + NADH + H+ (RXN-18202)
   no enzyme is linked to this step in the database
20. 3-carboxy-9-(methylsulfanyl)-2-oxononanoate + H+ => 9-(methylsulfanyl)-2-oxononanoate + CO2 (RXN-18203; spontaneous)
21. 9-(methylsulfanyl)-2-oxononanoate + acetyl-CoA + H2O => H+ + 2-[(7'-methylthio)heptyl]malate + coenzyme A (EC 2.3.3.c; RXNQT-4175)
   no enzyme is linked to this step in the database
22. 2-[(7'-methylthio)heptyl]malate <=> 2-[(2'-methylthio)heptyl]maleate + H2O (RXN-18192)
   no enzyme is linked to this step in the database
23. 2-[(2'-methylthio)heptyl]maleate + H2O <=> 3-[(7'-methylsulfanyl)heptyl]malate (RXN-18193)
   no enzyme is linked to this step in the database
24. 3-[(7'-methylsulfanyl)heptyl]malate + NAD+ <=> 3-carboxy-10-(methylsulfanyl)-2-oxodecanoate + NADH + H+ (RXN-18200)
   no enzyme is linked to this step in the database
25. 3-carboxy-10-(methylsulfanyl)-2-oxodecanoate + H+ => 10-(methylsulfanyl)-2-oxodecanoate + CO2 (RXN-18201; spontaneous)
26. 10-(methylsulfanyl)-2-oxodecanoate + a proteinogenic amino acid <=> L-hexahomomethionine + a 2-oxo carboxylate (EC 2.6.1; RXNQT-4349)
   no enzyme is linked to this step in the database
27. 9-(methylsulfanyl)-2-oxononanoate + a proteinogenic amino acid <=> L-pentahomomethionine + a 2-oxo carboxylate (EC 2.6.1; RXNQT-4348)
   no enzyme is linked to this step in the database
   follows step 20
28. 8-(methylsulfanyl)-2-oxooctanoate + a proteinogenic amino acid <=> L-tetrahomomethionine + a 2-oxo carboxylate (EC 2.6.1; RXNQT-4347)
   no enzyme is linked to this step in the database
   follows step 15
29. 7-(methylsulfanyl)-2-oxoheptanoate + a proteinogenic amino acid <=> L-trihomomethionine + a 2-oxo carboxylate (EC 2.6.1; RXNQT-4346)
   no enzyme is linked to this step in the database
   follows step 10
30. 6-(methylsulfanyl)-2-oxohexanoate + a proteinogenic amino acid <=> L-dihomomethionine + a 2-oxo carboxylate (EC 2.6.1; RXNQT-4345)
   no enzyme is linked to this step in the database
   follows step 5

Genes (1): Zm00042ab310950

Identifier: PWYQT-4450
Synonyms: methionine elongation
Pathway class: Glucosinolate Biosynthesis
Linked pathways: 10-(methylsulfanyl)-2-oxodecanoate -> glucosinolate biosynthesis from hexahomomethionine; 9-(methylsulfanyl)-2-oxononanoate -> glucosinolate biosynthesis from pentahomomethionine; 8-(methylsulfanyl)-2-oxooctanoate -> glucosinolate biosynthesis from tetrahomomethionine; 7-(methylsulfanyl)-2-oxoheptanoate -> glucosinolate biosynthesis from trihomomethionine; 6-(methylsulfanyl)-2-oxohexanoate -> glucosinolate biosynthesis from dihomomethionine; 5-(methylthio)-2-oxopentanoate -> glucosinolate biosynthesis from homomethionine -> L-homomethionine biosynthesis
Evidence in the reference record: author statement, experimental
References: PMID 12049923, 16669764, 11198818, 15860428, 11402209, 11706188, 14740211, 17369439, 16702431

Summary (from the reference record of this pathway):
General Background The biosynthesis of aliphatic glucosinolates is divided into three major stages, first the chain elongation of amino acids such as methionine (this pathway) and phenylalanine, followed by the core biosynthesis of the glucosinolates (compare glucosinolate biosynthesis from homomethionine) and finally secondary modifications of the glucosinolates [PMID 12049923] [PMID 16669764]. The structural diversity of glucosinolates results from different precursor amino acids, varying length of the side chain and different patterns of secondary oxidation and esterification. Over 120 different glucosinolates have been described so far in plants [PMID 11198818]. Glucosinolates belong to one of the largest group of secondary metabolites found in the model plant Arabidopsis thaliana [PMID 15860428], where 39 glucosinolates have been identified in 34 different ecotypes indicating the plasticity of glucosinolate biosynthesis. A significant part of that diversity of aliphatic glucosinolates in Arabidopsis is based on varying side chain length [PMID 11402209]. About This Pathway The reaction sequence that is characteristic for the side chain elongation of methionine comprises three steps. Those reactions form a cycle which is repeatedly run through for the production of the C3 to C8 glucosinolates (the number of C refers to the number of methylene groups in the side chain) found in Arabidopsis [PMID 17369439]. The first step is the condensation of acetyl-CoA with the deaminated 2-oxo-derivative of methionine, followed by the isomerization of the generated 2-malate derivative to form a 3-malate derivative which finally undergoes oxidative decarboxylation yielding a 2-oxo acid that is elongated by one more methylene group and can either reenter the cycle or proceed to the core biosynthetic steps [PMID 16669764]. This side chain elongation cycle very much resembles the reaction sequence being found in leucine biosynthesis. Therefore it was not surprising that enzymes of leucine biosynthesis also function in methionine chain elongation leading to glucosinolate biosynthesis, and vise versa [PMID 18162591, 19597944, 19674406].
